One subsystem of 2796361.3 (emmamglass/ProbioticsAndWomensHealth), a genome-scale metabolic model of Kingella bonacorsii: 4 reactions and 6 genes.
The model file names no subsystems; reactions are grouped by the subsystem or pathway that their identifiers have in BiGG, VMH, KEGG or MetaCyc, so a group may be only a fragment of its pathway.
Gene identifiers with a prefix, such as koa:H3L93_12910, appear to be sequence matches in KEGG and can belong to other species.

- 2-Chloroethanal + H2O + NAD <-> Chloroacetic acid + NADH + 2 H+ in the cytosol. Chloroacetaldehyde:NAD+ oxidoreductase (EC 1.2.1.-, 1.2.1.3), encoded by koa:H3L93_12910.
- cis-3-Chloro-2-propene-1-ol + NAD <-> NADH + H+ + cis-3-Chloroallyl aldehyde in the cytosol. cis-3-Chloro-2-propene-1-ol:NAD+ oxidoreductase (EC 1.1.1.1), encoded by koa:H3L93_10465 or lfc:LFE_0427 or reh:H16_B1699.
- cis-3-Chloroallyl aldehyde + H2O -> cis-3-Chloroacrylic acid + 3 H+ in the cytosol. rxn06890 (EC 1.2.1.3), encoded by koa:H3L93_12910.
- Ethyne + H2O + ATP + H+ + Reducedferredoxin <-> Ethylene + ADP + Phosphate + Oxidizedferredoxin in the cytosol. Reduced Ferredoxin:Acetylene Oxidoreductase (Atp-Hydrolysing) (EC 1.18.6.1), encoded by fpla:A4U99_06700 or mmq:MmarC5_1528.

Genes: koa:H3L93_12910, koa:H3L93_10465, lfc:LFE_0427, reh:H16_B1699, fpla:A4U99_06700, mmq:MmarC5_1528

Subsystem: Chloroalkane and chloroalkene degradation